L-arginine biosynthesis in Seinonella peptonophila

Class: Amino-acid biosynthesis. Proteins placed by automatic annotation (unreviewed entries).

Sub-pathway: N(2)-acetyl-L-ornithine from L-glutamate
Step 1 of 4: amino-acid N-acetyltransferase (EC 2.3.1.1); glutamate N-acetyltransferase (EC 2.3.1.35). Genes: argJ (SAMN05444392_105127, A0A1M4XQZ5)
  L-glutamate + acetyl-CoA = N-acetyl-L-glutamate + CoA + H(+) [RHEA:24292]
  N(2)-acetyl-L-ornithine + L-glutamate = N-acetyl-L-glutamate + L-ornithine [RHEA:15349]
Step 2 of 4: acetylglutamate kinase (EC 2.7.2.8). Genes: argB (SAMN05444392_105126, A0A1M4XQV6)
  N-acetyl-L-glutamate + ATP = N-acetyl-L-glutamyl 5-phosphate + ADP [RHEA:14629]
Step 3 of 4: N-acetyl-gamma-glutamyl-phosphate reductase (EC 1.2.1.38). Genes: argC (SAMN05444392_105128, A0A1M4XRE1)
  N-acetyl-L-glutamate 5-semialdehyde + phosphate + NADP(+) = N-acetyl-L-glutamyl 5-phosphate + NADPH + H(+) [RHEA:21588]
Step 4 of 4: acetylornithine transaminase (EC 2.6.1.11). Genes: argD (SAMN05444392_105125, A0A1M4XR38)
  N(2)-acetyl-L-ornithine + 2-oxoglutarate = N-acetyl-L-glutamate 5-semialdehyde + L-glutamate [RHEA:18049]

Sub-pathway: carbamoyl phosphate from bicarbonate
Step 1 of 1: carbamoyl-phosphate synthase (glutamine-hydrolyzing) (EC 6.3.5.5). Genes: carA (SAMN05444392_10274, A0A1M4UXW2)
  hydrogencarbonate + L-glutamine + 2 ATP + H2O = carbamoyl phosphate + L-glutamate + 2 ADP + phosphate + 2 H(+) [RHEA:18633]
  L-glutamine + H2O = L-glutamate + NH4(+) [RHEA:15889]
Step 1 of 1: carbamoyl-phosphate synthase (glutamine-hydrolyzing) (EC 6.3.5.5); carbamoyl-phosphate synthase (ammonia) (EC 6.3.4.16). Genes: carB (SAMN05444392_10273, A0A1M4UXP3)
  hydrogencarbonate + L-glutamine + 2 ATP + H2O = carbamoyl phosphate + L-glutamate + 2 ADP + phosphate + 2 H(+) [RHEA:18633]
  hydrogencarbonate + NH4(+) + 2 ATP = carbamoyl phosphate + 2 ADP + phosphate + 2 H(+) [RHEA:18029]

Sub-pathway: L-arginine from L-ornithine and carbamoyl phosphate
Step 2 of 3: argininosuccinate synthase (EC 6.3.4.5). Genes: argG (SAMN05444392_105114, A0A1M4XPH3)
  L-citrulline + L-aspartate + ATP = 2-(N(omega)-L-arginino)succinate + AMP + diphosphate + H(+) [RHEA:10932]
Step 3 of 3: argininosuccinate lyase (EC 4.3.2.1). Genes: argH (SAMN05444392_105113, A0A1M4XPS2)
  2-(N(omega)-L-arginino)succinate = fumarate + L-arginine [RHEA:24020]

Not placed at a step:
Other members. Genes: argR (SAMN05444392_101528, A0A1M4TLW0)
